Organism: Monosiga brevicollis. Proteins placed by automatic annotation (unreviewed entries).

Sub-pathway: protein N(6)-(lipoyl)lysine from octanoyl-[acyl-carrier-protein]
Step 2 of 2: lipoyl synthase (EC 2.8.1.8). Genes: MONBRDRAFT_34270 (A9VAL5)
  [[Fe-S] cluster scaffold protein carrying a second [4Fe-4S](2+) cluster] + N(6)-octanoyl-L-lysyl-[protein] + 2 oxidized [2Fe-2S]-[ferredoxin] + 2 S-adenosyl-L-methionine + 4 H(+) = [[Fe-S] cluster scaffold protein] + N(6)-[(R)-dihydrolipoyl]-L-lysyl-[protein] + 4 Fe(3+) + 2 hydrogen sulfide + 2 5'-deoxyadenosine + 2 L-methionine + 2 reduced [2Fe-2S]-[ferredoxin] [RHEA:16585]

Pathway: protein lipoylation via endogenous pathway (protein modification) in Monosiga brevicollis.
